BnaA05g08020D targets
Brassica napus, PlantRegMap

Method: promoter motif matches that lie in conserved elements or pass the FunTFBS conservation filter

Targets with a functional binding site (FunTFBS) (1810):
BnaC01g12690D, BnaC03g23970D, BnaA05g32260D, BnaC02g34140D, BnaC07g37830D, BnaC03g20630D, BnaC05g21630D, BnaA07g28850D, BnaA06g00710D, BnaC02g38000D, BnaA03g43680D, BnaC03g14470D, BnaC05g05210D, BnaC02g42220D, BnaC08g07970D, BnaC03g06580D, BnaAnng41980D, BnaC03g17790D, BnaA10g10370D, BnaCnng41870D, BnaC03g42420D, BnaA05g07720D, BnaC05g10070D, BnaA09g42140D, BnaC09g41370D,
BnaA10g04150D, BnaA09g54270D, BnaC05g34120D, BnaC08g08450D, BnaA08g15690D, BnaC06g15760D, BnaA03g45630D, BnaC09g06260D, BnaC09g08130D, BnaA04g20810D, BnaC04g29570D, BnaC02g16130D, BnaA07g16750D, BnaA02g02820D, BnaA06g11530D, BnaA10g14280D, BnaC03g43500D, BnaA02g07720D, BnaC05g10140D, BnaC07g17230D, BNAC09G51790D, BnaA10g06420D, BnaA05g01060D, BnaC08g00050D, BNAA03G50790D,
BnaC07g03410D, BNAA10G09730D, BnaA04g15330D, BnaA03g04880D, BnaA04g18900D, BnaA08g11770D, BnaA06g07310D, BnaA04g21270D, BnaA06g24650D, BnaA08g20600D, BNAC05G15020D, BnaAnng21720D, BnaC08g35840D, BnaC07g41670D, BnaC02g10780D, BnaC03g41490D, BnaC01g17600D, BnaA05g23350D, BnaA08g24580D, BnaC01g40190D, BnaC09g51260D, BnaC09g02960D, BnaA03g34490D, BnaC01g21910D, BnaA04g26780D,
BnaC02g00150D, BnaC03g00330D, BnaC08g17930D, BnaA09g30330D, BnaC05g11100D, BnaA08g22160D, BnaC09g17930D, BnaA05g04560D, BnaC02g14410D, BnaC02g15050D, BnaC01g39060D, BnaC06g39350D, BnaA03g03220D, BnaA01g32340D, BnaC08g35240D, BnaA02g01780D, BnaC02g18880D, BnaA01g34920D, BnaA06g23380D, BnaA01g11350D, BnaA10g16020D, BnaC02g25420D, BnaA03g47520D, BnaC02g10760D, BnaC02g22970D,
BnaCnng24180D, BnaA02g03510D, BnaA08g27880D, BNAC05G42690D, BnaC09g42450D, BnaC09g23850D, BnaCnng27850D, BNAC09G46320D, BnaA03g30970D, BnaA09g24240D, BnaA06g06480D, BnaC09g38550D, BnaC02g24720D, BnaA03g00450D, BnaA09g01120D, BNAC01G08560D, BnaA09g31040D, BnaA01g23420D, BnaC03g49180D, BnaC04g45960D, BnaC06g38000D, BnaCnng49530D, BnaA09g11260D, BnaA10g05810D, BnaC02g35860D,
BnaA10g05830D, BnaA02g15620D, BnaC08g45710D, BnaA06g10000D, BnaCnng50890D, BnaA07g31770D, BnaC03g16820D, BnaC09g17270D, BnaA09g29270D, BnaC01g39450D, BnaA02g12810D, BnaC01g02770D, BnaC09g24030D, BnaA06g27380D, BnaC08g24190D, BnaA03g57480D, BnaC04g50850D, BnaC08g14420D, BnaA06g15260D, BnaA05g06410D, BnaA01g26790D, BnaA01g17620D, BnaC04g50820D, BnaC09g02080D, BnaA01g24420D,
BnaA10g27330D, BnaAnng38360D, BNAC05G49740D, BnaC09g06250D, BnaA09g30430D, BnaA09g02120D, BnaC02g14400D, BnaC02g12420D, BnaA01g07150D, BnaA10g27220D, BnaC05g03550D, BnaC01g44130D, BnaCnng42410D, BnaC09g47360D, BnaC05g46210D, BnaC01g17040D, BnaC03g38910D, BnaAnng38950D, BnaC05g14880D, BnaA03g52010D, BnaAnng01280D, BnaA10g22800D, BnaC03g13380D, BnaC08g32820D, BNAA06G14310D,
BnaCnng22370D, BnaA10g10030D, BnaA03g36010D, BnaC05g18100D, BnaCnng10130D, BnaC08g34300D, BnaA01g14930D, BnaA01g01040D, BnaA10g07180D, BnaC01g02920D, BnaA06g06920D, BnaAnng17240D, BnaC05g51610D, BnaA07g10250D, BnaA06g27280D, BnaC03g09040D, BnaC04g35880D, BnaC03g61380D, BNAC05G21010D, BnaC07g20530D, BNAA01G07090D, BnaC04g53530D, BnaCnng09450D, BNAC03G16050D, BnaC03g52250D,
BnaC09g32300D, BnaC04g21740D, BnaA06g20620D, BnaC05g48490D, BnaA10g07550D, BnaA08g28470D, BnaAnng32580D, BnaA08g05210D, BnaC03g04170D, BnaA03g42810D, BnaA02g25600D, BnaA08g23260D, BNACNNG61470D, BnaC06g14670D, BnaA03g04930D, BnaCnng50260D, BnaC07g16230D, BnaC03g52750D, BnaC03g68210D, BnaC09g29930D, BnaC02g10970D, BnaC03g70500D, BnaC08g25440D, BnaC05g42360D, BnaA05g28560D,
BnaA10g29620D, BnaA03g15760D, BnaC05g40060D, BnaA05g34490D, BnaA09g39950D, BnaC03g45850D, BnaA09g11920D, BnaC03g76360D, BnaA05g05840D, BNAC02G32730D, BnaC02g06760D, BnaA09g43240D, BnaC03g29010D, BnaA09g35930D, BnaA07g35790D, BnaC09g46310D, BnaA05g26740D, BnaA05g29350D, BnaA07g21800D, BnaAnng00480D, BnaA09g43180D, BnaA03g17790D, BNAA03G41040D, BNAA02G07210D, BNAC05G13390D,
BnaC01g17050D, BnaC05g22350D, BnaA03g00760D, BnaCnng54090D, BnaA06g28800D, BnaC01g10000D, BnaA01g01680D, BnaC06g35690D, BnaA02g34760D, BnaC05g39200D, BnaA02g03260D, BnaA09g26900D, BnaA03g36630D, BnaC03g71220D, BnaC05g08080D, BnaC08g29700D, BnaC01g07270D, BnaA04g26090D, BnaA02g07730D, BnaA01g37020D, BnaC08g48150D, BnaA09g40370D, BnaA10g15260D, BnaA07g27380D, BnaC04g33500D,
BnaC05g03140D, BnaAnng23490D, BnaC04g15190D, BNAA07G31700D, BnaC07g03710D, BnaC08g20010D, BnaCnng55070D, BnaA04g27190D, BnaA05g24330D, BnaA02g07710D, BnaC05g18760D, BnaC09g42770D, BnaAnng20990D, BnaA07g27640D, BnaC03g70620D, BnaA07g31570D, BnaC08g07680D, BnaC06g39100D, BnaC09g01250D, BnaC01g44250D, BnaC05g30200D, BnaA01g13540D, BnaA10g22080D, BnaC07g36750D, BnaC04g10590D,
BnaA03g05320D, BnaC07g24660D, BnaA09g52770D, BNAA10G04140D, BnaA03g04990D, BnaC01g44900D, BnaA07g31140D, BnaA08g23520D, BnaCnng03230D, BnaC03g67900D, BnaC03g05980D, BnaAnng39160D, BnaA10g24550D, BnaA09g06740D, BnaCnng31860D, BnaC07g27580D, BnaA01g22240D, BnaA01g31360D, BnaC06g10900D, BnaC04g53120D, BnaA04g09410D, BnaA07g24600D, BnaC07g32490D, BnaA02g33070D, BNAC05G19980D,
BNAANNG40190D, BnaA05g04860D, BnaCnng03550D, BnaA04g19200D, BnaC01g26830D, BnaC07g37710D, BnaC02g00430D, BnaA08g16310D, BnaA10g04900D, BnaA06g33190D, BnaCnng16690D, BnaA03g27140D, BnaC03g70180D, BnaA08g19870D, BnaC09g45620D, BnaC05g01510D, BnaA10g29280D, BnaC04g36110D, BnaA04g26750D, BnaA03g40170D, BnaA09g56750D, BnaCnng36290D, BnaA03g34350D, BnaA08g28480D, BnaC03g66050D,
BnaC06g04090D, BnaA06g01690D, BnaC02g22930D, BnaA03g51180D, BnaCnng63310D, BnaA01g13740D, BnaC01g21960D, BnaC03g37850D, BnaC03g37020D, BnaA02g25070D, BnaA04g03260D, BnaA05g36420D, BnaA07g03550D, BnaA05g18810D, BnaC04g54470D, BnaA01g29700D, BNAA01G06990D, BnaA03g17840D, BnaA07g35660D, BnaA10g09390D, BnaC08g05120D, BnaC06g06980D, BnaC08g28500D, BnaC07g07320D, BnaA07g04870D,
BnaA01g33970D, BnaC09g02950D, BnaC06g42630D, BnaA03g59260D, BnaA05g27490D, BnaAnng31490D, BnaA02g27750D, BnaC02g43560D, BnaC01g13770D, BnaC04g09630D, BnaA07g30570D, BnaC03g21360D, BnaA10g07540D, BnaA10g16490D, BnaC05g14290D, BnaA07g26970D, BnaCnng09850D, BnaA05g05640D, BnaA08g31310D, BnaA08g25500D, BnaA03g38510D, BNAA07G33880D, BnaA06g19840D, BnaC04g21400D, BnaA07g03740D,
BnaA01g19090D, BnaA02g34120D, BNAC09G29020D, BnaC01g43040D, BnaA03g52520D, BnaA06g02370D, BnaA05g01090D, BnaA10g21760D, BnaA02g30370D, BnaC02g12870D, BnaC07g16640D, BnaC05g08700D, BnaA05g25130D, BnaC03g16230D, BnaCnng37450D, BnaA05g36200D, BnaA07g31970D, BnaC09g49440D, BnaCnng53210D, BNAC07G00210D, BnaA05g07220D, BnaA03g08270D, BnaC01g35950D, BnaA06g00600D, BnaC08g12460D,
BnaA04g06420D, BnaC07g06560D, BnaC08g36830D, BnaA01g16900D, BnaA07g31430D, BnaA05g12950D, BnaA01g22670D, BnaCnng31850D, BnaC08g07200D, BnaA04g20160D, BnaA08g29050D, BnaC06g32100D, BnaA08g25660D, BnaCnng41010D, BnaA05g23550D, BNAA05G13750D, BnaC01g16150D, BnaC04g08740D, BnaC01g39980D, BnaC08g35370D, BnaA09g15290D, BnaC05g48030D, BnaA05g04810D, BnaA07g27120D, BnaA05g30640D,
BnaC02g08270D, BnaC03g06820D, BnaC09g46500D, BnaA03g43140D, BnaA05g03180D, BnaC01g17490D, BnaC06g12130D, BNAA02G08170D, BnaC08g15760D, BnaC01g16050D, BnaC01g35600D, BnaA01g27060D, BNAC05G25100D, BnaA03g09050D, BnaC09g38810D, BnaC09g26260D, BnaC03g57570D, BnaA06g26820D, BnaC04g44700D, BnaA02g18390D, BnaA10g20860D, BnaC04g52840D, BnaA08g12900D, BnaA02g02530D, BNAC04G04680D,
BnaC08g06210D, BnaCnng37720D, BnaC01g05320D, BnaAnng26610D, BnaA01g01780D, BnaA01g27470D, BnaC05g41040D, BnaC08g43010D, BnaA09g12590D, BnaC05g41650D, BnaC02g04420D, BnaA09g39770D, BnaC04g20660D, BnaC01g04340D, BnaCnng02370D, BnaA08g05630D, BNAC07G20380D, BnaC01g18540D, BnaC03g00320D, BnaC03g17770D, BnaC03g67360D, BnaA01g06010D, BnaAnng07080D, BnaC03g10570D, BnaA10g10520D,
BnaA06g15160D, BnaC02g02370D, BnaC06g41070D, BnaA03g47670D, BNAC04G05420D, BnaC09g30590D, BnaCnng04230D, BnaA09g28040D, BnaA06g21930D, BnaC04g46020D, BnaA09g51700D, BnaC05g24260D, BnaC02g06560D, BnaA01g07160D, BnaC05g18220D, BnaC01g33490D, BnaC01g08640D, BnaA05g34840D, BnaC05g39770D, BnaA07g23740D, BNAC07G48590D, BnaC03g65320D, BnaA10g08760D, BnaC09g53220D, BnaA07g05020D,
BnaC06g33930D, BnaAnng29430D, BnaA04g10820D, BnaC07g05160D, BnaA07g16200D, BnaAnng07040D, BnaC03g13110D, BnaC06g15270D, BnaA09g02630D, BnaC01g32320D, BnaA10g25390D, BnaC05g46200D, BnaC03g15510D, BnaC05g28620D, BnaC08g48530D, BnaC06g19950D, BnaC03g22220D, BnaC09g16980D, BnaA07g21070D, BnaC02g13450D, BnaC03g55290D, BnaA08g23900D, BnaC07g45150D, BnaAnng32850D, BnaA06g39590D,
BnaC04g05060D, BnaA02g06860D, BnaC03g06970D, BnaA06g06370D, BnaC03g70610D, BnaA09g03100D, BnaC07g14340D, BnaC03g35880D, BnaA06g23870D, BnaA10g18720D, BnaA03g31660D, BnaC04g15790D, BnaUnng02270D, BnaC01g32310D, BnaA07g28220D, BnaA03g11280D, BnaC06g29450D, BnaC08g46750D, BnaC09g47390D, BnaA04g21870D, BnaA05g34870D, BnaA07g34490D, BnaA07g33700D, BnaC03g57560D, BnaA10g11850D,
BnaC04g27370D, BnaA05g36410D, BnaA03g57170D, BnaC08g40190D, BnaC05g14000D, BnaA01g26310D, BnaC09g21690D, BnaA03g29930D, BnaC01g20650D, BnaC03g69350D, BNAA03G13370D, BnaC08g01870D, BnaC07g31890D, BnaA05g35000D, BnaA02g16970D, BnaC02g03670D, BnaA04g02010D, BnaC03g33000D, BnaC07g40770D, BnaC01g34230D, BnaA09g40380D, BnaC08g07650D, BnaA10g26660D, BnaC04g33800D, BnaA02g03270D,
BnaAnng21240D, BnaA01g25390D, BnaA03g52950D, BnaA09g13880D, BnaA03g55000D, BnaC03g04970D, BnaA04g13630D, BnaA10g23990D, BnaA01g24690D, BnaC01g30510D, BnaC05g31840D, BnaC01g12810D, BnaC03g23170D, BnaA02g02620D, BnaA07g29770D, BnaCnng21850D, BnaC05g37250D, BnaC05g05230D, BnaA03g14260D, BnaCnng32090D, BnaA03g26870D, BnaA10g09860D, BnaCnng63830D, BNAC04G04690D, BnaC02g10550D,
BnaC09g00300D, BnaA01g34710D, BnaC03g35150D, BnaA05g09980D, BnaA09g09480D, BnaC06g20320D, BnaA09g34500D, BnaA09g44570D, BnaA08g25990D, BnaA08g29280D, BnaA04g12390D, BnaC08g48080D, BnaC01g43110D, BNAA02G28700D, BnaA02g03090D, BnaA10g12940D, BNAC06G30030D, BNAC02G02150D, BnaA10g00280D, BnaC08g27240D, BnaA06g13890D, BnaA06g23330D, BnaC03g38350D, BnaA02g03190D, BnaC08g34390D,
BnaAnng30080D, BnaC08g34190D, BnaC08g49830D, BnaA05g05290D, BnaC09g29820D, BnaC01g03880D, BnaC02g46320D, BnaA09g43450D, BnaC09g47020D, BnaC01g23010D, BnaA04g27290D, BnaC09g28410D, BnaC02g06250D, BnaC03g49670D, BnaC06g31490D, BnaC04g40040D, BnaC04g33290D, BnaA09g16620D, BnaC06g39740D, BnaCnng43240D, BnaC08g16510D, BnaA07g06910D, BnaA05g29500D, BnaA10g21520D, BnaAnng12520D,
BnaA04g12720D, BnaA03g31510D, BNACNNG34690D, BnaAnng38870D, BnaC09g00760D, BnaC07g07150D, BnaA05g34530D, BnaC09g09630D, BnaA06g07050D, BnaC05g17590D, BnaA07g32690D, BnaC06g41010D, BnaA07g04120D, BnaC09g23760D, BnaA01g04020D, BnaCnng19520D, BnaA03g14740D, BnaA01g14320D, BnaC06g43860D, BnaA01g20490D, BnaC07g05510D, BnaC03g64130D, BnaCnng06170D, BnaA03g56490D, BnaAnng17550D,
BnaAnng29010D, BnaA04g29310D, BnaC06g12530D, BNAC07G40320D, BnaC03g49150D, BnaA03g37720D, BnaA04g19350D, BnaC03g72980D, BnaA02g20030D, BnaC06g39450D, BnaA01g10880D, BnaC03g05780D, BnaC07g33510D, BnaC06g06790D, BnaC02g45160D, BnaC04g10780D, BNAA01G05920D, BnaA01g02940D, BnaA04g18890D, BnaA05g24020D, BnaA03g47530D, BnaCnng32920D, BNAC06G33710D, BnaA07g24720D, BnaC06g36210D,
BnaA03g03400D, BnaC05g23700D, BnaC08g17030D, BnaC08g05110D, BnaC08g45720D, BnaCnng19100D, BnaC06g30360D, BnaC06g31070D, BnaC01g43870D, BnaCnng08610D, BNAA01G08450D, BnaA02g00780D, BnaC09g01310D, BnaA05g01220D, BnaA06g12400D, BnaC01g41450D, BnaA01g25400D, BnaA02g26080D, BnaA09g18400D, BNAA02G23480D, BnaA05g20490D, BnaA01g29550D, BnaC08g48810D, BnaA09g41900D, BnaC03g10520D,
BnaA05g23020D, BnaA07g26600D, BnaC08g15550D, BnaA04g11970D, BnaC07g36250D, BnaA06g35220D, BnaA09g48750D, BnaA04g20890D, BnaAnng29030D, BnaA07g19590D, BnaC01g02910D, BnaA01g29630D, BnaA09g19980D, BnaC05g00370D, BnaC05g37390D, BnaC01g21930D, BnaC09g18020D, BnaA02g15750D, BnaA03g03130D, BnaC01g03120D, BnaCnng14320D, BnaA05g32270D, BnaA09g21830D, BnaC04g48170D, BnaCnng05380D,
BnaA08g09310D, BnaC08g30010D, BnaC03g69210D, BnaC01g00680D, BnaA09g49810D, BnaAnng13670D, BnaC09g26240D, BnaA04g14390D, BnaC02g36690D, BnaA06g04500D, BnaCnng61350D, BnaCnng40810D, BnaC03g56630D, BnaC07g07330D, BnaA01g19750D, BnaA03g04180D, BnaC08g23370D, BNAA06G07720D, BnaCnng10390D, BnaC09g17480D, BnaC03g50000D, BnaA02g30600D, BnaA06g20440D, BnaC02g06060D, BnaA08g01590D,
BnaA09g46130D, BnaC08g05160D, BnaC03g50570D, BnaA01g27090D, BnaC05g14070D, BnaA01g01980D, BnaA08g19690D, BnaC08g47620D, BnaAnng09030D, BnaC07g48060D, BnaA06g39610D, BnaA06g28440D, BnaA02g01320D, BnaC01g44810D, BnaUnng04360D, BNAC07G11000D, BnaCnng14370D, BnaA02g09800D, BNAA09G55550D, BnaC08g17020D, BnaA09g44290D, BnaA07g36760D, BnaC06g21530D, BnaC05g13400D, BnaC03g77120D,
BnaA03g57840D, BnaCnng26370D, BnaC03g37030D, BnaA05g16640D, BnaC05g27960D, BNAA09G07830D, BnaA09g55010D, BnaC05g28320D, BnaC01g37760D, BnaC05g33420D, BnaA10g26930D, BnaA04g23730D, BnaAnng22560D, BnaC04g08680D, BnaA05g10520D, BnaA02g27980D, BnaA04g10530D, BnaA06g13700D, BnaC03g44430D, BnaC07g33540D, BnaC03g06530D, BnaA01g17630D, BnaC06g30670D, BnaC07g24010D, BnaA01g28970D,
BnaA06g33610D, BnaA06g08830D, BnaC04g42980D, BnaC07g27030D, BnaCnng41210D, BnaC05g25650D, BnaC09g24710D, BnaC09g33950D, BnaC05g41530D, BnaA03g33730D, BnaA04g21250D, BnaC07g24000D, BnaCnng03710D, BnaC06g29910D, BnaAnng37310D, BNAC03G70460D, BnaA02g10980D, BnaC09g48740D, BnaA01g34990D, BnaC03g66580D, BnaC05g10520D, BnaA09g24620D, BnaC01g21920D, BnaA02g10320D, BnaC04g17620D,
BNAC07G42900D, BnaA09g51070D, BNAA01G26300D, BnaA01g29570D, BnaA07g12480D, BnaA10g26120D, BnaA10g14670D, BnaAnng24110D, BNACNNG49520D, BnaA03g36470D, BnaA08g11690D, BnaA02g24680D, BnaC05g08090D, BnaAnng17190D, BnaC06g24550D, BnaC05g02930D, BnaA01g37130D, BnaAnng15480D, BnaC07g14010D, BnaA06g08160D, BnaA07g16420D, BnaC01g29520D, BnaA08g03400D, BnaA08g28060D, BnaC06g06580D,
BnaA07g39140D, BnaA08g30570D, BnaA09g16190D, BnaC09g53000D, BNACNNG51420D, BnaC06g35860D, BnaC03g62520D, BnaC08g21620D, BnaA07g20510D, BnaAnng12550D, BnaC04g00780D, BNAA09G26200D, BNAC07G43780D, BnaAnng09200D, BnaA03g18710D, BnaC02g05760D, BnaC04g50190D, BnaC01g42730D, BnaC07g06930D, BnaC04g56150D, BnaA04g11140D, BnaC05g09150D, BnaA03g17820D, BnaA01g14470D, BnaA08g12030D,
BnaC01g08630D, BnaA09g15970D, BnaC04g47450D, BnaAnng26290D, BnaA09g07980D, BnaA03g00430D, BnaC03g11930D, BnaA05g35240D, BnaC03g07760D, BnaC09g21680D, BnaC05g45100D, BnaAnng21710D, BnaC08g28340D, BnaA03g26760D, BnaC06g31890D, BnaC06g20190D, BnaC07g12450D, BnaC05g06780D, BnaA05g29360D, BnaC05g32990D, BnaC02g03850D, BNAA09G48050D, BnaA06g10010D, BnaA10g13870D, BnaC01g09810D,
BnaA09g00600D, BnaA10g11760D, BnaC07g31900D, BnaC09g46060D, BnaC04g06690D, BnaA10g01480D, BnaC09g48610D, BnaC03g16190D, BnaC02g29320D, BnaA09g31410D, BnaC02g23520D, BnaC07g28360D, BnaA10g25000D, BNAA09G12720D, BnaC03g04830D, BnaAnng27100D, BnaC01g37330D, BnaC05g18490D, BnaC09g35410D, BnaA03g00440D, BnaC04g23960D, BnaA07g17530D, BnaA01g22970D, BnaC08g29910D, BnaC09g20050D,
BnaA09g50020D, BnaA09g44220D, BnaA10g18300D, BnaC01g03630D, BnaA08g13720D, BnaA08g05300D, BnaC04g02120D, BnaA02g19630D, BnaC08g18620D, BnaA05g05980D, BnaA07g14930D, BnaC01g26460D, BnaC06g05930D, BnaA06g37010D, BnaA09g23850D, BnaA03g09480D, BNAA06G24050D, BnaA07g12710D, BnaA01g14850D, BnaC05g42850D, BnaAnng14150D, BnaC06g37800D, BNAA07G20410D, BnaCnng43250D, BnaA10g06750D,
BnaA03g26540D, BNAA10G29610D, BnaA01g06180D, BnaC08g00040D, BnaCnng42770D, BnaC03g48460D, BnaA06g00780D, BnaA03g36950D, BnaA07g30450D, BnaC06g18840D, BnaCnng66640D, BnaA09g21590D, BnaCnng24690D, BnaA09g06500D, BnaC06g23110D, BnaC04g04200D, BnaC05g33170D, BnaCnng06150D, BnaC09g50080D, BNAC04G41920D, BnaA04g00030D, BnaC07g07540D, BnaA09g33460D, BnaC05g43850D, BnaC07g47800D,
BnaCnng28090D, BnaC05g50160D, BnaA07g19180D, BnaC04g50550D, BnaC09g41430D, BnaA03g50190D, BnaCnng53190D, BnaA01g14480D, BnaC01g07280D, BnaA08g21130D, BnaA03g31990D, BnaA02g36030D, BnaC03g28450D, BnaC08g13230D, BnaA03g33790D, BnaA01g01990D, BNAC06G36450D, BnaC08g28310D, BnaC04g31640D, BnaA06g37230D, BNAC09G29030D, BnaC03g00340D, BnaCnng36910D, BnaA06g08600D, BnaA06g16680D,
BnaC06g32970D, BnaC03g69200D, BnaC06g11040D, BnaA01g14150D, BnaC06g22840D, BnaA07g34830D, BnaA08g22200D, BnaCnng47390D, BnaA10g21770D, BnaA01g33640D, BnaC07g43260D, BnaA06g09070D, BnaA10g01620D, BnaA02g11970D, BnaA05g28530D, BnaC02g12410D, BnaC03g60350D, BNAC07G20350D, BnaC07g00560D, BnaA08g06060D, BnaC02g16670D, BnaA10g14330D, BnaA06g07140D, BnaAnng29420D, BnaC05g31270D,
BnaC08g35820D, BnaC03g28960D, BnaCnng06160D, BnaA01g01790D, BnaA06g21300D, BnaC02g42410D, BnaA08g25460D, BnaA10g26780D, BnaC03g01060D, BnaC09g41750D, BnaC08g32810D, BnaC06g17070D, BnaA06g15400D, BnaC06g40470D, BNAA03G05000D, BnaA04g29680D, BnaC09g36600D, BnaA09g24250D, BnaC06g43000D, BnaC09g41470D, BnaC05g04590D, BnaC09g28480D, BnaA10g06770D, BnaC08g09760D, BNAC01G08410D,
BnaA10g18730D, BnaA05g23070D, BnaA03g26810D, BnaA10g28420D, BnaC01g01660D, BNAA04G05790D, BnaA05g05200D, BnaA04g12670D, BnaCnng16060D, BnaA05g25740D, BnaCnng32150D, BnaC09g43450D, BnaAnng36700D, BnaC01g31510D, BnaC04g08730D, BnaCnng03650D, BnaC08g07980D, BnaA01g17570D, BnaC06g20490D, BnaA01g36620D, BnaC08g46760D, BnaC06g23080D, BnaC08g44890D, BnaCnng00350D, BnaC06g25830D,
BnaA03g19970D, BnaA03g31680D, BnaC03g09830D, BnaC06g42540D, BnaA09g13210D, BnaC03g00660D, BnaA09g22380D, BnaA03g57960D, BnaA03g21860D, BnaA09g16400D, BnaC02g15280D, BnaC05g39310D, BnaAnng26590D, BnaC02g10770D, BnaC04g11760D, BnaA03g54770D, BnaC05g31090D, BnaA06g35210D, BnaC08g29950D, BnaC09g31420D, BnaC08g45780D, BnaC06g18340D, BnaA01g19360D, BnaA08g08500D, BnaA06g14610D,
BnaC01g37240D, BnaC01g00990D, BnaC03g48070D, BnaA03g05290D, BnaC06g39510D, BnaA03g31340D, BnaA09g51890D, BnaA06g35540D, BnaA05g27230D, BnaC08g31740D, BnaC03g38340D, BnaA10g07630D, BnaC02g37700D, BnaC06g34740D, BnaAnng12340D, BnaC03g33150D, BnaA07g05600D, BnaC04g55380D, BnaC06g05920D, BnaCnng46680D, BnaA05g28400D, BnaC04g25150D, BnaA09g13710D, BnaC01g00840D, BnaA09g01050D,
BnaA08g27540D, BnaA04g04820D, BnaAnng04660D, BnaAnng16870D, BnaC01g31600D, BnaCnng50900D, BnaAnng40920D, BnaA02g09670D, BNAA01G17580D, BnaA02g25130D, BnaA06g08840D, BnaC05g03130D, BnaC05g38330D, BnaA06g24040D, BnaA10g01350D, BnaA06g00720D, BnaC07g33530D, BnaC03g70170D, BnaA01g08260D, BnaA08g08350D, BnaC03g42780D, BnaC02g10210D, BnaC06g43850D, BnaC02g37690D, BnaAnng26340D,
BnaA03g24640D, BnaA08g15370D, BnaC02g40920D, BnaC04g36410D, BnaA05g13790D, BnaC02g05770D, BnaA08g28710D, BnaA04g00230D, BnaCnng65760D, BnaC03g12870D, BnaC04g42720D, BnaC08g00120D, BnaC04g26090D, BnaC05g36510D, BNAC07G17630D, BnaC05g40210D, BnaCnng43580D, BnaC07g43790D, BnaAnng38260D, BnaA03g01250D, BnaA05g19410D, BnaC01g10140D, BnaC01g38630D, BnaA06g06760D, BnaA05g05760D,
BnaA10g25380D, BnaA08g14060D, BnaC01g01970D, BnaA04g04280D, BnaA07g20630D, BnaA04g26520D, BnaA08g29440D, BnaA07g34330D, BnaC03g50560D, BnaA02g08940D, BnaC02g04920D, BNAC08G47370D, BnaC08g16670D, BnaC04g12380D, BnaA09g12250D, BnaA07g16660D, BnaC07g34420D, BnaA07g14740D, BnaC08g18490D, BnaA06g08760D, BnaC01g23230D, BnaC08g10110D, BnaAnng33260D, BnaA09g22660D, BnaC01g39530D,
BnaC09g46050D, BnaC09g28300D, BnaA09g33450D, BnaAnng03740D, BnaC08g29710D, BnaCnng12240D, BnaC05g04280D, BnaA03g19350D, BnaA09g03940D, BnaAnng05720D, BnaA09g35800D, BnaC01g38710D, BnaC09g22310D, BnaC04g07000D, BnaA10g11670D, BnaC03g41920D, BnaA03g47660D, BNAANNG06500D, BnaA01g06420D, BnaC03g00670D, BnaAnng36710D, BnaA09g32500D, BnaA03g51070D, BnaA09g26210D, BnaC01g04200D,
BnaC02g01400D, BnaA02g18690D, BnaC02g06880D, BnaA06g26590D, BnaCnng17810D, BnaC04g10770D, BNAC04G43590D, BnaC02g48600D, BnaC04g08040D, BnaCnng55970D, BnaA06g08130D, BnaA07g27990D, BnaA10g02900D, BnaC02g06870D, BnaC03g71420D, BnaC03g06850D, BnaA05g10580D, BnaC02g17510D, BnaA01g19160D, BNAC05G26930D, BnaA10g11410D, BNAC08G24520D, BnaA05g28470D, BnaC08g12230D, BnaA10g22870D,
BnaA04g14860D, BnaA05g07230D, BnaC05g17150D, BnaC08g02330D, BnaC07g29710D, BnaC06g21190D, BnaAnng03490D, BnaC07g01380D, BnaC02g48890D, BNAC05G04270D, BnaC04g05620D, BnaC09g33480D, BnaC04g00640D, BnaA06g36350D, BnaA06g14320D, BnaA09g17070D, BnaC07g37550D, BnaA10g27230D, BnaA05g35250D, BnaC08g50170D, BnaC03g77810D, BnaC05g37450D, BnaC08g18480D, BnaC03g29230D, BnaC06g19180D,
BnaA09g26220D, BnaC03g31400D, BnaC05g46580D, BnaA02g11980D, BnaA10g22450D, BnaA10g06860D, BnaA01g02530D, BnaA01g03510D, BnaAnng27350D, BnaC05g23530D, BnaC03g21670D, BnaC01g22850D, BnaAnng19110D, BNAC05G10150D, BnaA07g08340D, BnaC08g32660D, BNAC08G01690D, BnaA01g26170D, BnaA04g20710D, BnaA02g29670D, BnaA04g11900D, BNAA03G42430D, BnaC01g24110D, BnaC01g10130D, BnaA09g28200D,
BnaAnng13220D, BnaC01g17010D, BnaA10g12730D, BnaC06g38480D, BnaC07g26620D, BnaA06g21330D, BnaA06g25550D, BnaA03g48040D, BnaC01g37190D, BnaC09g35420D, BnaA08g07690D, BnaA01g02640D, BnaC08g16920D, BnaC07g26800D, BnaC01g05160D, BnaA03g18150D, BnaA03g39660D, BnaC08g43510D, BnaC03g09370D, BnaC02g06640D, BnaA02g18950D, BnaC08g26610D, BnaA01g29390D, BnaC06g42920D, BnaC04g54480D,
BnaAnng21250D, BnaC09g49920D, BnaC07g50110D, BnaC06g35230D, BnaA06g36320D, BnaA03g35900D, BnaC07g13450D, BnaA09g42760D, BnaA03g15220D, BnaAnng19090D, BnaA03g18760D, BnaA03g29700D, BnaCnng02920D, BnaA09g26010D, BnaA05g08020D, BnaA09g29230D, BnaA08g04420D, BnaA09g35280D, BNAC03G49490D, BnaA04g10710D, BnaC01g10160D, BnaC06g35220D, BnaA05g20660D, BnaA03g40300D, BnaA06g01680D,
BnaC04g02910D, BnaA01g15590D, BnaA04g00660D, BnaA08g25810D, BnaA05g24390D, BnaA05g26030D, BNAA06G23320D, BnaC04g56880D, BnaC02g09810D, BnaC09g12480D, BnaC01g21970D, BnaC05g24200D, BnaC06g43690D, BnaC05g42350D, BnaA01g34020D, BnaA09g11430D, BnaA06g11140D, BnaC09g49640D, BnaA04g13810D, BnaC04g31650D, BnaCnng45930D, BnaA03g17110D, BnaA09g37990D, BnaCnng13750D, BnaC09g12580D,
BnaC05g36470D, BnaC02g18290D, BnaA07g34510D, BnaA05g25450D, BnaC07g40860D, BnaC02g37930D, BnaA08g29810D, BnaC07g15730D, BnaCnng03220D, BnaA05g01520D, BnaCnng52300D, BnaA01g26340D, BnaC02g45180D, BnaC08g48140D, BnaA05g32280D, BnaA05g37000D, BnaC04g47200D, BNAC09G53260D, BnaC02g04360D, BnaA03g44400D, BnaA01g28700D, BnaC03g49190D, BnaA02g33650D, BnaC04g56620D, BnaA09g35380D,
BnaA07g25040D, BnaA05g24400D, BnaA05g09180D, BnaC01g43250D, BnaA04g03980D, BnaCnng08710D, BnaC02g02150D, BnaC09g32480D, BnaCnng01240D, BnaC03g70780D, BnaA05g01880D, BnaA03g24920D, BnaC08g43540D, BnaC09g07110D, BnaA08g00420D, BnaA09g27740D, BnaA10g26920D, BnaC08g17770D, BnaA09g00250D, BnaC06g12900D, BnaC04g34650D, BnaA03g33970D, BnaAnng16340D, BnaA02g34580D, BnaC01g33270D,
BnaA03g57970D, BnaA03g43130D, BNAC01G20890D, BnaA06g24090D, BnaC07g10690D, BnaC05g23190D, BnaC01g18530D, BnaA09g01040D, BnaA02g20670D, BnaC03g37160D, BnaC03g76260D, BnaA10g29820D, BnaC01g30070D, BnaC05g15310D, BnaCnng76740D, BnaA07g37380D, BnaC04g11750D, BnaA02g30970D, BnaA10g14340D, BnaC07g31950D, BnaC09g07990D, BnaA09g44370D, BnaCnng55020D, BnaC03g06090D, BnaC01g36330D,
BnaC06g35390D, BnaC03g39380D, BnaC01g34520D, BnaA02g02310D, BnaC01g14180D, BnaA10g14660D, BnaC08g36920D, BnaA07g32680D, BnaA07g28430D, BnaA01g27480D, BnaA07g38210D, BnaCnng36300D, BnaC01g41040D, BnaC09g37700D, BnaC01g05910D, BnaC03g55640D, BnaCnng60850D, BNAC03G06590D, BnaA08g05140D, BnaA04g22250D, BnaA05g28550D, BnaC04g37240D, BnaC01g07600D, BnaA10g07410D, BNAC05G23200D,
BnaA03g04890D, BnaC06g04530D, BnaA01g13330D, BnaA02g21960D, BNAC07G36650D, BnaC02g11570D, BnaA09g39740D, BnaC02g01490D, BnaA02g01280D, BnaA04g22210D, BnaA02g31940D, BnaA07g24230D, BnaA09g36810D, BnaC02g09590D, BnaC03g17400D, BnaA01g31290D, BNAA04G05780D, BnaA03g46130D, BnaAnng19630D, BnaA09g49210D, BnaC03g06940D, BnaCnng24950D, BnaC01g07180D, BnaA06g26010D, BnaC03g39510D,
BnaC04g28700D, BnaA01g37240D, BnaC01g23800D, BnaC04g00380D, BnaA08g22780D, BnaA03g37200D, BnaC01g09730D, BnaA03g27450D, BnaC03g21300D, BnaC08g14210D, BnaA03g42440D, BnaC04g26460D, BnaA04g24910D, BnaA09g30060D, BnaA02g14460D, BnaC02g00520D, BnaA08g29920D, BnaA06g31060D, BnaA06g09140D, BnaA04g28730D, BnaA07g00480D, BnaA08g02470D, BnaA01g00080D, BnaC08g01700D, BnaC08g32310D,
BnaC04g08030D, BnaA03g57280D, BnaC09g20320D, BnaC05g38340D, BnaC05g04530D, BnaA04g09420D, BNAA03G58470D, BnaC03g74230D, BnaC02g17150D, BnaA08g05480D, BnaA09g01840D, BnaA09g41620D, BnaA05g18830D, BnaC06g06480D, BnaA01g05240D, BnaC04g04100D, BNAC06G35550D, BNAC09G32490D, BnaC06g40600D, BnaC01g16650D, BnaC04g05700D, BnaA02g34800D, BnaC01g03130D, BnaC08g00730D, BNAC02G21840D,
BnaC02g33400D, BnaAnng14020D, BnaC02g21020D, BnaA04g12590D, BnaA04g14400D, BnaC09g31770D, BnaCnng03070D, BnaA09g25060D, BnaC07g14460D, BNAC09G44880D, BnaC08g26740D, BnaA08g20000D, BnaA04g16690D, BnaCnng49280D, BnaA09g07840D, BnaCnng32280D, BnaC02g39270D, BnaC01g10480D, BnaA05g17250D, BnaA08g28700D, BnaC06g29440D, BnaA09g07240D, BnaC04g08020D, BnaA01g28630D, BnaA01g02370D,
BnaA01g15600D, BnaAnng21220D, BnaA07g31960D, BnaA07g02300D, BnaC05g08430D, BnaC01g24000D, BnaC02g43850D, BnaA07g16140D, BnaA07g04280D, BnaA07g03060D, BnaC06g41080D, BnaA10g12310D, BnaC08g01880D, BnaA10g10430D, BnaC07g43040D, BnaC03g70590D, BnaC01g44310D, BnaC01g04780D, BnaA06g11540D, BnaA07g22270D, BnaCnng31870D, BnaAnng31680D, BnaC07g11040D, BNAC03G66930D, BnaA09g26860D,
BnaAnng26060D, BnaC09g41830D, BnaA06g23730D, BnaA06g02810D, BnaC03g39000D, BnaC09g46770D, BnaA01g06350D, BnaA06g19760D, BnaA03g23910D, BnaA07g31420D, BnaA05g24320D, BnaA02g30380D, BnaA04g04010D, BnaA06g26660D, BnaC02g10990D, BnaC08g31040D, BnaA07g38880D, BnaC05g49350D, BnaA09g50940D, BnaC03g49990D, BnaC07g37820D, BnaA06g30090D, BnaCnng00150D, BNAA01G31890D, BnaCnng09510D,
BnaA09g16930D, BnaA08g26810D, BnaA07g14790D, BnaA01g26030D, BNAA09G01150D, BnaCnng56250D, BnaC09g35080D, BnaC07g34400D, BNAA09G33770D, BnaC04g09030D, BnaC03g31830D, BnaA05g10920D, BnaA01g08640D, BnaUnng01150D, BnaC03g29960D, BnaC05g14870D, BnaA07g14290D, BnaC04g33280D, BnaA09g57030D, BnaA08g23510D, BNAC09G27330D, BnaC04g48630D, BNAC04G06810D, BnaC09g36510D, BnaCnng42010D,
BnaC09g37690D, BNAC05G17000D, BnaA05g01050D, BnaC03g49920D, BnaA08g22290D, BnaC07g33500D, BnaA03g08310D, BnaA03g10200D, BnaA04g23590D, BnaCnng28490D, BnaA06g38840D, BnaC08g14670D, BnaC08g32100D, BnaA09g33350D, BnaA10g23730D, BnaA03g44730D, BnaC04g14300D, BnaA03g55280D, BnaA02g14220D, BnaC03g39230D, BnaC04g33210D, BnaCnng03560D, BnaC04g51610D, BnaC03g28810D, BnaC08g35700D,
BnaAnng12350D, BnaA10g24180D, BnaC06g39330D, BnaC09g28310D, BNAC09G07980D, BnaA07g26960D, BnaA03g53770D, BnaC01g03790D, BnaA05g03040D, BnaA07g29000D, BnaA05g27410D, BnaA04g24360D, BnaAnng12230D, BnaA08g22210D, BnaCnng24170D, BnaC04g47070D, BnaC08g08720D, BnaAnng07370D, BnaA04g12400D, BnaA03g13240D, BnaC04g43780D, BnaA05g31960D, BnaCnng31630D, BnaC01g40570D, BnaA01g12450D,
BnaA07g11780D, BnaA02g17450D, BnaA05g05280D, BnaCnng18860D, BnaCnng03800D, BnaC02g02360D, BnaA07g18870D, BnaC01g15760D, BnaA10g04360D, BnaC01g16810D, BnaA02g13350D, BnaA08g14030D, BnaA05g35730D, BnaA09g26430D, BnaCnng19210D, BnaC04g51630D, BnaA06g16600D, BnaC03g21380D, BnaC08g46660D, BnaCnng26350D, BnaA06g25170D, BnaC03g07750D, BnaA09g40340D, BnaA08g30780D, BnaC08g00970D,
BnaC09g42760D, BnaAnng07030D, BnaC05g01980D, BnaCnng03060D, BnaA07g30580D, BnaA10g11860D, BnaCnng28690D, BnaA01g28260D, BnaA09g41390D, BnaA02g06870D, BnaA03g12660D, BnaA09g32020D, BnaC06g03630D, BnaC09g00190D, BnaA01g11190D, BnaC03g43990D, BnaA09g18180D, BnaC03g08890D, BnaC06g20160D, BnaA01g32140D, BnaA07g28500D, BnaA07g30260D, BnaA01g06020D, BnaAnng28710D, BnaC08g25810D,
BnaA01g20430D, BnaA03g25540D, BnaA10g15270D, BnaC07g48600D, BnaA09g50980D, BnaA10g03060D, BnaC02g02310D, BnaCnng02930D, BnaC04g04610D, BnaA01g34480D
